CTP biosynthesis via de novo pathway in Thermanaeromonas toyohensis ToBE

Class: Pyrimidine metabolism. Proteins placed by automatic annotation (unreviewed entries).

Sub-pathway: UDP from UMP (UMPK route)
Step 1 of 1: UMP kinase (EC 2.7.4.22). Genes: pyrH (SAMN00808754_1255, A0A1W1VQ34)
  UMP + ATP = UDP + ADP [RHEA:24400]

Sub-pathway: CTP from UDP
Step 2 of 2: CTP synthase (glutamine hydrolyzing) (EC 6.3.4.2). Genes: pyrG (SAMN00808754_3302, A0A1W1W4X6)
  UTP + L-glutamine + ATP + H2O = CTP + L-glutamate + ADP + phosphate + 2 H(+) [RHEA:26426]
  L-glutamine + H2O = L-glutamate + NH4(+) [RHEA:15889]
  UTP + NH4(+) + ATP = CTP + ADP + phosphate + 2 H(+) [RHEA:16597]
